3-deoxy-D-manno-octulosonate biosynthesis in Litorimonas taeanensis

Class: Carbohydrate biosynthesis. Proteins placed by automatic annotation (unreviewed entries).

Sub-pathway: 3-deoxy-D-manno-octulosonate from D-ribulose 5-phosphate
Step 2 of 3: 3-deoxy-8-phosphooctulonate synthase (EC 2.5.1.55). Genes: DES40_2003 (A0A420WDU6)
  D-arabinose 5-phosphate + phosphoenolpyruvate + H2O = 3-deoxy-alpha-D-manno-2-octulosonate-8-phosphate + phosphate [RHEA:14053]
